Pyruvate fermentation to lactate in Aliiruegeria haliotis

Class: Fermentation. Proteins placed by automatic annotation (unreviewed entries).

Sub-pathway: (S)-lactate from pyruvate
Step 1 of 1: L-lactate dehydrogenase (EC 1.1.1.27). Genes: ldh (CLV78_103153, A0A2T0RT34)
  (S)-lactate + NAD(+) = pyruvate + NADH + H(+) [RHEA:23444]
